Organism: Solanum tuberosum
Source: PlantRegMap
Method: promoter scan with the factor's binding motif, no further support

Genes with the motif in their promoter (1328):
BSL2, DFR, F3'5'H, NAC2, PGSC0003DMG400000036, PGSC0003DMG400000049, PGSC0003DMG400000052, PGSC0003DMG400000116, PGSC0003DMG400000130, PGSC0003DMG400000150, PGSC0003DMG400000159, PGSC0003DMG400000161, PGSC0003DMG400000167, PGSC0003DMG400000174, PGSC0003DMG400000194, PGSC0003DMG400000294, PGSC0003DMG400000349, PGSC0003DMG400000350, PGSC0003DMG400000353, PGSC0003DMG400000365, PGSC0003DMG400000388, PGSC0003DMG400000398, PGSC0003DMG400000420, PGSC0003DMG400000478, PGSC0003DMG400000598,
PGSC0003DMG400000667, PGSC0003DMG400000706, PGSC0003DMG400000718, PGSC0003DMG400000728, PGSC0003DMG400000738, PGSC0003DMG400000767, PGSC0003DMG400000806, PGSC0003DMG400000867, PGSC0003DMG400000931, PGSC0003DMG400001011, PGSC0003DMG400001052, PGSC0003DMG400001117, PGSC0003DMG400001128, PGSC0003DMG400001186, PGSC0003DMG400001297, PGSC0003DMG400001361, PGSC0003DMG400001414, PGSC0003DMG400001445, PGSC0003DMG400001455, PGSC0003DMG400001496, PGSC0003DMG400001530, PGSC0003DMG400001553, PGSC0003DMG400001603, PGSC0003DMG400001620, PGSC0003DMG400001706,
PGSC0003DMG400001726, PGSC0003DMG400001788, PGSC0003DMG400001789, PGSC0003DMG400001802, PGSC0003DMG400001817, PGSC0003DMG400001847, PGSC0003DMG400001865, PGSC0003DMG400002014, PGSC0003DMG400002026, PGSC0003DMG400002045, PGSC0003DMG400002072, PGSC0003DMG400002149, PGSC0003DMG400002159, PGSC0003DMG400002225, PGSC0003DMG400002227, PGSC0003DMG400002239, PGSC0003DMG400002303, PGSC0003DMG400002375, PGSC0003DMG400002383, PGSC0003DMG400002415, PGSC0003DMG400002447, PGSC0003DMG400002483, PGSC0003DMG400002574, PGSC0003DMG400002723, PGSC0003DMG400002774,
PGSC0003DMG400002955, PGSC0003DMG400003000, PGSC0003DMG400003001, PGSC0003DMG400003071, PGSC0003DMG400003129, PGSC0003DMG400003193, PGSC0003DMG400003269, PGSC0003DMG400003278, PGSC0003DMG400003280, PGSC0003DMG400003291, PGSC0003DMG400003309, PGSC0003DMG400003318, PGSC0003DMG400003334, PGSC0003DMG400003461, PGSC0003DMG400003569, PGSC0003DMG400003638, PGSC0003DMG400003715, PGSC0003DMG400003717, PGSC0003DMG400003747, PGSC0003DMG400003839, PGSC0003DMG400003844, PGSC0003DMG400003905, PGSC0003DMG400003912, PGSC0003DMG400003981, PGSC0003DMG400004055,
PGSC0003DMG400004204, PGSC0003DMG400004247, PGSC0003DMG400004348, PGSC0003DMG400004372, PGSC0003DMG400004510, PGSC0003DMG400004538, PGSC0003DMG400004596, PGSC0003DMG400004604, PGSC0003DMG400004662, PGSC0003DMG400004677, PGSC0003DMG400004699, PGSC0003DMG400004819, PGSC0003DMG400004844, PGSC0003DMG400004885, PGSC0003DMG400004895, PGSC0003DMG400004985, PGSC0003DMG400005017, PGSC0003DMG400005020, PGSC0003DMG400005052, PGSC0003DMG400005100, PGSC0003DMG400005102, PGSC0003DMG400005104, PGSC0003DMG400005119, PGSC0003DMG400005151, PGSC0003DMG400005198,
PGSC0003DMG400005282, PGSC0003DMG400005293, PGSC0003DMG400005324, PGSC0003DMG400005354, PGSC0003DMG400005396, PGSC0003DMG400005441, PGSC0003DMG400005460, PGSC0003DMG400005646, PGSC0003DMG400005723, PGSC0003DMG400005757, PGSC0003DMG400005773, PGSC0003DMG400005786, PGSC0003DMG400005826, PGSC0003DMG400005849, PGSC0003DMG400005854, PGSC0003DMG400005867, PGSC0003DMG400005901, PGSC0003DMG400006042, PGSC0003DMG400006094, PGSC0003DMG400006185, PGSC0003DMG400006190, PGSC0003DMG400006241, PGSC0003DMG400006312, PGSC0003DMG400006370, PGSC0003DMG400006388,
PGSC0003DMG400006412, PGSC0003DMG400006486, PGSC0003DMG400006560, PGSC0003DMG400006733, PGSC0003DMG400006780, PGSC0003DMG400006793, PGSC0003DMG400006839, PGSC0003DMG400006957, PGSC0003DMG400007074, PGSC0003DMG400007128, PGSC0003DMG400007144, PGSC0003DMG400007145, PGSC0003DMG400007179, PGSC0003DMG400007194, PGSC0003DMG400007218, PGSC0003DMG400007232, PGSC0003DMG400007279, PGSC0003DMG400007282, PGSC0003DMG400007292, PGSC0003DMG400007326, PGSC0003DMG400007362, PGSC0003DMG400007372, PGSC0003DMG400007383, PGSC0003DMG400007385, PGSC0003DMG400007581,
PGSC0003DMG400007645, PGSC0003DMG400007742, PGSC0003DMG400007847, PGSC0003DMG400007881, PGSC0003DMG400007890, PGSC0003DMG400007957, PGSC0003DMG400007977, PGSC0003DMG400008004, PGSC0003DMG400008118, PGSC0003DMG400008123, PGSC0003DMG400008124, PGSC0003DMG400008131, PGSC0003DMG400008142, PGSC0003DMG400008158, PGSC0003DMG400008215, PGSC0003DMG400008262, PGSC0003DMG400008293, PGSC0003DMG400008410, PGSC0003DMG400008488, PGSC0003DMG400008499, PGSC0003DMG400008502, PGSC0003DMG400008580, PGSC0003DMG400008591, PGSC0003DMG400008862, PGSC0003DMG400008869,
PGSC0003DMG400008927, PGSC0003DMG400008931, PGSC0003DMG400008940, PGSC0003DMG400009097, PGSC0003DMG400009128, PGSC0003DMG400009149, PGSC0003DMG400009152, PGSC0003DMG400009158, PGSC0003DMG400009231, PGSC0003DMG400009241, PGSC0003DMG400009265, PGSC0003DMG400009412, PGSC0003DMG400009480, PGSC0003DMG400009499, PGSC0003DMG400009555, PGSC0003DMG400009573, PGSC0003DMG400009787, PGSC0003DMG400009793, PGSC0003DMG400009799, PGSC0003DMG400009802, PGSC0003DMG400009808, PGSC0003DMG400009907, PGSC0003DMG400009909, PGSC0003DMG400009931, PGSC0003DMG400010037,
PGSC0003DMG400010062, PGSC0003DMG400010077, PGSC0003DMG400010167, PGSC0003DMG400010179, PGSC0003DMG400010350, PGSC0003DMG400010393, PGSC0003DMG400010396, PGSC0003DMG400010415, PGSC0003DMG400010566, PGSC0003DMG400010606, PGSC0003DMG400010826, PGSC0003DMG400010853, PGSC0003DMG400010855, PGSC0003DMG400010864, PGSC0003DMG400010893, PGSC0003DMG400010911, PGSC0003DMG400010912, PGSC0003DMG400010921, PGSC0003DMG400011088, PGSC0003DMG400011114, PGSC0003DMG400011143, PGSC0003DMG400011166, PGSC0003DMG400011216, PGSC0003DMG400011221, PGSC0003DMG400011399,
PGSC0003DMG400011548, PGSC0003DMG400011552, PGSC0003DMG400011644, PGSC0003DMG400011695, PGSC0003DMG400011703, PGSC0003DMG400011829, PGSC0003DMG400011836, PGSC0003DMG400011840, PGSC0003DMG400012035, PGSC0003DMG400012129, PGSC0003DMG400012134, PGSC0003DMG400012195, PGSC0003DMG400012225, PGSC0003DMG400012282, PGSC0003DMG400012285, PGSC0003DMG400012341, PGSC0003DMG400012349, PGSC0003DMG400012385, PGSC0003DMG400012448, PGSC0003DMG400012480, PGSC0003DMG400012557, PGSC0003DMG400012672, PGSC0003DMG400012697, PGSC0003DMG400012703, PGSC0003DMG400012876,
PGSC0003DMG400012881, PGSC0003DMG400012917, PGSC0003DMG400013019, PGSC0003DMG400013040, PGSC0003DMG400013095, PGSC0003DMG400013121, PGSC0003DMG400013290, PGSC0003DMG400013311, PGSC0003DMG400013346, PGSC0003DMG400013366, PGSC0003DMG400013406, PGSC0003DMG400013442, PGSC0003DMG400013468, PGSC0003DMG400013507, PGSC0003DMG400013545, PGSC0003DMG400013716, PGSC0003DMG400013821, PGSC0003DMG400013838, PGSC0003DMG400013851, PGSC0003DMG400013973, PGSC0003DMG400014067, PGSC0003DMG400014130, PGSC0003DMG400014248, PGSC0003DMG400014251, PGSC0003DMG400014276,
PGSC0003DMG400014406, PGSC0003DMG400014407, PGSC0003DMG400014420, PGSC0003DMG400014505, PGSC0003DMG400014543, PGSC0003DMG400014556, PGSC0003DMG400014573, PGSC0003DMG400014663, PGSC0003DMG400014666, PGSC0003DMG400014722, PGSC0003DMG400014798, PGSC0003DMG400014809, PGSC0003DMG400014816, PGSC0003DMG400014836, PGSC0003DMG400015075, PGSC0003DMG400015112, PGSC0003DMG400015117, PGSC0003DMG400015245, PGSC0003DMG400015280, PGSC0003DMG400015406, PGSC0003DMG400015424, PGSC0003DMG400015480, PGSC0003DMG400015507, PGSC0003DMG400015543, PGSC0003DMG400015556,
PGSC0003DMG400015639, PGSC0003DMG400015640, PGSC0003DMG400015642, PGSC0003DMG400015643, PGSC0003DMG400015657, PGSC0003DMG400015660, PGSC0003DMG400015678, PGSC0003DMG400015724, PGSC0003DMG400015736, PGSC0003DMG400015836, PGSC0003DMG400015857, PGSC0003DMG400015964, PGSC0003DMG400016004, PGSC0003DMG400016155, PGSC0003DMG400016189, PGSC0003DMG400016191, PGSC0003DMG400016238, PGSC0003DMG400016281, PGSC0003DMG400016305, PGSC0003DMG400016324, PGSC0003DMG400016367, PGSC0003DMG400016394, PGSC0003DMG400016501, PGSC0003DMG400016519, PGSC0003DMG400016634,
PGSC0003DMG400016665, PGSC0003DMG400016673, PGSC0003DMG400016712, PGSC0003DMG400016779, PGSC0003DMG400016782, PGSC0003DMG400016785, PGSC0003DMG400016880, PGSC0003DMG400017259, PGSC0003DMG400017358, PGSC0003DMG400017420, PGSC0003DMG400017439, PGSC0003DMG400017472, PGSC0003DMG400017491, PGSC0003DMG400017502, PGSC0003DMG400017527, PGSC0003DMG400017543, PGSC0003DMG400017561, PGSC0003DMG400017562, PGSC0003DMG400017578, PGSC0003DMG400017604, PGSC0003DMG400017612, PGSC0003DMG400017618, PGSC0003DMG400017691, PGSC0003DMG400017772, PGSC0003DMG400017777,
PGSC0003DMG400017886, PGSC0003DMG400017919, PGSC0003DMG400017949, PGSC0003DMG400017954, PGSC0003DMG400017956, PGSC0003DMG400017957, PGSC0003DMG400017966, PGSC0003DMG400018094, PGSC0003DMG400018141, PGSC0003DMG400018162, PGSC0003DMG400018242, PGSC0003DMG400018269, PGSC0003DMG400018296, PGSC0003DMG400018315, PGSC0003DMG400018418, PGSC0003DMG400018428, PGSC0003DMG400018429, PGSC0003DMG400018466, PGSC0003DMG400018482, PGSC0003DMG400018500, PGSC0003DMG400018524, PGSC0003DMG400018561, PGSC0003DMG400018566, PGSC0003DMG400018569, PGSC0003DMG400018645,
PGSC0003DMG400018665, PGSC0003DMG400018724, PGSC0003DMG400018762, PGSC0003DMG400018820, PGSC0003DMG400018854, PGSC0003DMG400018857, PGSC0003DMG400018916, PGSC0003DMG400018919, PGSC0003DMG400018931, PGSC0003DMG400018956, PGSC0003DMG400018972, PGSC0003DMG400018977, PGSC0003DMG400018984, PGSC0003DMG400019058, PGSC0003DMG400019087, PGSC0003DMG400019123, PGSC0003DMG400019127, PGSC0003DMG400019158, PGSC0003DMG400019271, PGSC0003DMG400019387, PGSC0003DMG400019513, PGSC0003DMG400019612, PGSC0003DMG400019621, PGSC0003DMG400019767, PGSC0003DMG400019924,
PGSC0003DMG400020009, PGSC0003DMG400020110, PGSC0003DMG400020122, PGSC0003DMG400020140, PGSC0003DMG400020162, PGSC0003DMG400020199, PGSC0003DMG400020209, PGSC0003DMG400020253, PGSC0003DMG400020268, PGSC0003DMG400020283, PGSC0003DMG400020328, PGSC0003DMG400020386, PGSC0003DMG400020389, PGSC0003DMG400020399, PGSC0003DMG400020431, PGSC0003DMG400020475, PGSC0003DMG400020496, PGSC0003DMG400020812, PGSC0003DMG400020829, PGSC0003DMG400020936, PGSC0003DMG400020943, PGSC0003DMG400021187, PGSC0003DMG400021259, PGSC0003DMG400021279, PGSC0003DMG400021282,
PGSC0003DMG400021302, PGSC0003DMG400021348, PGSC0003DMG400021378, PGSC0003DMG400021387, PGSC0003DMG400021405, PGSC0003DMG400021418, PGSC0003DMG400021428, PGSC0003DMG400021520, PGSC0003DMG400021606, PGSC0003DMG400021628, PGSC0003DMG400021684, PGSC0003DMG400021702, PGSC0003DMG400021730, PGSC0003DMG400021743, PGSC0003DMG400021768, PGSC0003DMG400021807, PGSC0003DMG400021818, PGSC0003DMG400021855, PGSC0003DMG400021912, PGSC0003DMG400022015, PGSC0003DMG400022152, PGSC0003DMG400022160, PGSC0003DMG400022173, PGSC0003DMG400022186, PGSC0003DMG400022190,
PGSC0003DMG400022196, PGSC0003DMG400022234, PGSC0003DMG400022283, PGSC0003DMG400022353, PGSC0003DMG400022406, PGSC0003DMG400022468, PGSC0003DMG400022528, PGSC0003DMG400022641, PGSC0003DMG400022669, PGSC0003DMG400022698, PGSC0003DMG400022747, PGSC0003DMG400022749, PGSC0003DMG400022762, PGSC0003DMG400022766, PGSC0003DMG400022796, PGSC0003DMG400022829, PGSC0003DMG400022981, PGSC0003DMG400023011, PGSC0003DMG400023037, PGSC0003DMG400023059, PGSC0003DMG400023074, PGSC0003DMG400023095, PGSC0003DMG400023144, PGSC0003DMG400023164, PGSC0003DMG400023216,
PGSC0003DMG400023312, PGSC0003DMG400023317, PGSC0003DMG400023349, PGSC0003DMG400023353, PGSC0003DMG400023487, PGSC0003DMG400023512, PGSC0003DMG400023528, PGSC0003DMG400023564, PGSC0003DMG400023637, PGSC0003DMG400023689, PGSC0003DMG400023697, PGSC0003DMG400023803, PGSC0003DMG400023875, PGSC0003DMG400023877, PGSC0003DMG400023908, PGSC0003DMG400023930, PGSC0003DMG400023936, PGSC0003DMG400024032, PGSC0003DMG400024062, PGSC0003DMG400024166, PGSC0003DMG400024216, PGSC0003DMG400024267, PGSC0003DMG400024335, PGSC0003DMG400024339, PGSC0003DMG400024475,
PGSC0003DMG400024482, PGSC0003DMG400024513, PGSC0003DMG400024650, PGSC0003DMG400024690, PGSC0003DMG400024717, PGSC0003DMG400024773, PGSC0003DMG400024799, PGSC0003DMG400024803, PGSC0003DMG400024810, PGSC0003DMG400024811, PGSC0003DMG400024981, PGSC0003DMG400025008, PGSC0003DMG400025028, PGSC0003DMG400025159, PGSC0003DMG400025215, PGSC0003DMG400025250, PGSC0003DMG400025254, PGSC0003DMG400025284, PGSC0003DMG400025384, PGSC0003DMG400025398, PGSC0003DMG400025463, PGSC0003DMG400025502, PGSC0003DMG400025622, PGSC0003DMG400025659, PGSC0003DMG400025769,
PGSC0003DMG400025770, PGSC0003DMG400025781, PGSC0003DMG400025782, PGSC0003DMG400025894, PGSC0003DMG400025915, PGSC0003DMG400025996, PGSC0003DMG400026142, PGSC0003DMG400026163, PGSC0003DMG400026216, PGSC0003DMG400026238, PGSC0003DMG400026284, PGSC0003DMG400026329, PGSC0003DMG400026343, PGSC0003DMG400026360, PGSC0003DMG400026401, PGSC0003DMG400026422, PGSC0003DMG400026430, PGSC0003DMG400026462, PGSC0003DMG400026465, PGSC0003DMG400026477, PGSC0003DMG400026483, PGSC0003DMG400026552, PGSC0003DMG400026583, PGSC0003DMG400026611, PGSC0003DMG400026613,
PGSC0003DMG400026701, PGSC0003DMG400026717, PGSC0003DMG400026721, PGSC0003DMG400026828, PGSC0003DMG400026847, PGSC0003DMG400026941, PGSC0003DMG400026948, PGSC0003DMG400026987, PGSC0003DMG400027130, PGSC0003DMG400027150, PGSC0003DMG400027236, PGSC0003DMG400027365, PGSC0003DMG400027535, PGSC0003DMG400027542, PGSC0003DMG400027588, PGSC0003DMG400027600, PGSC0003DMG400027642, PGSC0003DMG400027669, PGSC0003DMG400027682, PGSC0003DMG400027721, PGSC0003DMG400027723, PGSC0003DMG400027732, PGSC0003DMG400027763, PGSC0003DMG400027807, PGSC0003DMG400027808,
PGSC0003DMG400027871, PGSC0003DMG400027891, PGSC0003DMG400027954, PGSC0003DMG400028038, PGSC0003DMG400028139, PGSC0003DMG400028202, PGSC0003DMG400028205, PGSC0003DMG400028209, PGSC0003DMG400028243, PGSC0003DMG400028275, PGSC0003DMG400028334, PGSC0003DMG400028371, PGSC0003DMG400028373, PGSC0003DMG400028441, PGSC0003DMG400028464, PGSC0003DMG400028486, PGSC0003DMG400028491, PGSC0003DMG400028502, PGSC0003DMG400028629, PGSC0003DMG400028630, PGSC0003DMG400028637, PGSC0003DMG400028643, PGSC0003DMG400028728, PGSC0003DMG400028735, PGSC0003DMG400028771,
PGSC0003DMG400028855, PGSC0003DMG400028886, PGSC0003DMG400028926, PGSC0003DMG400028985, PGSC0003DMG400029122, PGSC0003DMG400029266, PGSC0003DMG400029273, PGSC0003DMG400029290, PGSC0003DMG400029337, PGSC0003DMG400029384, PGSC0003DMG400029387, PGSC0003DMG400029390, PGSC0003DMG400029407, PGSC0003DMG400029425, PGSC0003DMG400029524, PGSC0003DMG400029540, PGSC0003DMG400029547, PGSC0003DMG400029624, PGSC0003DMG400029704, PGSC0003DMG400029730, PGSC0003DMG400029735, PGSC0003DMG400029754, PGSC0003DMG400029776, PGSC0003DMG400029839, PGSC0003DMG400029845,
PGSC0003DMG400029888, PGSC0003DMG400029965, PGSC0003DMG400030048, PGSC0003DMG400030052, PGSC0003DMG400030074, PGSC0003DMG400030103, PGSC0003DMG400030171, PGSC0003DMG400030185, PGSC0003DMG400030215, PGSC0003DMG400030270, PGSC0003DMG400030302, PGSC0003DMG400030318, PGSC0003DMG400030441, PGSC0003DMG400030537, PGSC0003DMG400030542, PGSC0003DMG400030544, PGSC0003DMG400030571, PGSC0003DMG400030707, PGSC0003DMG400030719, PGSC0003DMG400030721, PGSC0003DMG400030823, PGSC0003DMG400030824, PGSC0003DMG400030840, PGSC0003DMG400030955, PGSC0003DMG400030962,
PGSC0003DMG400031122, PGSC0003DMG400031139, PGSC0003DMG400031150, PGSC0003DMG400031151, PGSC0003DMG400031258, PGSC0003DMG400031263, PGSC0003DMG400031284, PGSC0003DMG400031300, PGSC0003DMG400031323, PGSC0003DMG400031786, PGSC0003DMG400031789, PGSC0003DMG400032103, PGSC0003DMG400032145, PGSC0003DMG400032262, PGSC0003DMG400032276, PGSC0003DMG400032510, PGSC0003DMG400032567, PGSC0003DMG400033118, PGSC0003DMG400033639, PGSC0003DMG400033903, PGSC0003DMG400034304, PGSC0003DMG400034308, PGSC0003DMG400034342, PGSC0003DMG400034368, PGSC0003DMG400034369,
PGSC0003DMG400034375, PGSC0003DMG400034387, PGSC0003DMG400034396, PGSC0003DMG400034404, PGSC0003DMG400034426, PGSC0003DMG400034436, PGSC0003DMG400034440, PGSC0003DMG400034460, PGSC0003DMG400034463, PGSC0003DMG400034509, PGSC0003DMG400034554, PGSC0003DMG400034600, PGSC0003DMG400034635, PGSC0003DMG400034670, PGSC0003DMG400034683, PGSC0003DMG400034688, PGSC0003DMG400034697, PGSC0003DMG400034745, PGSC0003DMG400034764, PGSC0003DMG400034770, PGSC0003DMG400034793, PGSC0003DMG400034803, PGSC0003DMG400034812, PGSC0003DMG400034835, PGSC0003DMG400034843,
PGSC0003DMG400034844, PGSC0003DMG400034851, PGSC0003DMG400034867, PGSC0003DMG400034869, PGSC0003DMG400034871, PGSC0003DMG400034905, PGSC0003DMG400034908, PGSC0003DMG400034916, PGSC0003DMG400034918, PGSC0003DMG400034951, PGSC0003DMG400035022, PGSC0003DMG400035034, PGSC0003DMG400035069, PGSC0003DMG400035087, PGSC0003DMG400035096, PGSC0003DMG400035100, PGSC0003DMG400035120, PGSC0003DMG400035146, PGSC0003DMG400035158, PGSC0003DMG400035176, PGSC0003DMG400035188, PGSC0003DMG400035195, PGSC0003DMG400035205, PGSC0003DMG400035235, PGSC0003DMG400035239,
PGSC0003DMG400035241, PGSC0003DMG400035246, PGSC0003DMG400035250, PGSC0003DMG400035285, PGSC0003DMG400035313, PGSC0003DMG400035382, PGSC0003DMG400035409, PGSC0003DMG400035427, PGSC0003DMG400035451, PGSC0003DMG400035482, PGSC0003DMG400035504, PGSC0003DMG400035514, PGSC0003DMG400035527, PGSC0003DMG400035544, PGSC0003DMG400035568, PGSC0003DMG400035574, PGSC0003DMG400035581, PGSC0003DMG400035582, PGSC0003DMG400035600, PGSC0003DMG400035613, PGSC0003DMG400035637, PGSC0003DMG400035690, PGSC0003DMG400035707, PGSC0003DMG400035743, PGSC0003DMG400035800,
PGSC0003DMG400035818, PGSC0003DMG400035826, PGSC0003DMG400035836, PGSC0003DMG400035861, PGSC0003DMG400035883, PGSC0003DMG400035894, PGSC0003DMG400035900, PGSC0003DMG400035907, PGSC0003DMG400035911, PGSC0003DMG400035960, PGSC0003DMG400035961, PGSC0003DMG400036010, PGSC0003DMG400036011, PGSC0003DMG400036028, PGSC0003DMG400036089, PGSC0003DMG400036090, PGSC0003DMG400036116, PGSC0003DMG400036130, PGSC0003DMG400036138, PGSC0003DMG400036165, PGSC0003DMG400036181, PGSC0003DMG400036192, PGSC0003DMG400036238, PGSC0003DMG400036249, PGSC0003DMG400036259,
PGSC0003DMG400036297, PGSC0003DMG400036319, PGSC0003DMG400036326, PGSC0003DMG400036362, PGSC0003DMG400036366, PGSC0003DMG400036402, PGSC0003DMG400036426, PGSC0003DMG400036505, PGSC0003DMG400036508, PGSC0003DMG400036510, PGSC0003DMG400036542, PGSC0003DMG400036558, PGSC0003DMG400036615, PGSC0003DMG400036650, PGSC0003DMG400036737, PGSC0003DMG400036753, PGSC0003DMG400036858, PGSC0003DMG400036864, PGSC0003DMG400036931, PGSC0003DMG400036954, PGSC0003DMG400037011, PGSC0003DMG400037029, PGSC0003DMG400037049, PGSC0003DMG400037059, PGSC0003DMG400037062,
PGSC0003DMG400037080, PGSC0003DMG400037085, PGSC0003DMG400037089, PGSC0003DMG400037122, PGSC0003DMG400037126, PGSC0003DMG400037128, PGSC0003DMG400037224, PGSC0003DMG400037238, PGSC0003DMG400037319, PGSC0003DMG400037463, PGSC0003DMG400037488, PGSC0003DMG400037504, PGSC0003DMG400037513, PGSC0003DMG400037533, PGSC0003DMG400037539, PGSC0003DMG400037540, PGSC0003DMG400037568, PGSC0003DMG400037665, PGSC0003DMG400037669, PGSC0003DMG400037674, PGSC0003DMG400037679, PGSC0003DMG400037690, PGSC0003DMG400037704, PGSC0003DMG400037741, PGSC0003DMG400037765,
PGSC0003DMG400037768, PGSC0003DMG400037785, PGSC0003DMG400037794, PGSC0003DMG400037796, PGSC0003DMG400037810, PGSC0003DMG400037813, PGSC0003DMG400037847, PGSC0003DMG400037888, PGSC0003DMG400037904, PGSC0003DMG400038030, PGSC0003DMG400038103, PGSC0003DMG400038160, PGSC0003DMG400038189, PGSC0003DMG400038203, PGSC0003DMG400038226, PGSC0003DMG400038233, PGSC0003DMG400038263, PGSC0003DMG400038275, PGSC0003DMG400038328, PGSC0003DMG400038371, PGSC0003DMG400038374, PGSC0003DMG400038382, PGSC0003DMG400038398, PGSC0003DMG400038416, PGSC0003DMG400038448,
PGSC0003DMG400038477, PGSC0003DMG400038486, PGSC0003DMG400038488, PGSC0003DMG400038559, PGSC0003DMG400038596, PGSC0003DMG400038605, PGSC0003DMG400038657, PGSC0003DMG400038674, PGSC0003DMG400038683, PGSC0003DMG400038689, PGSC0003DMG400038698, PGSC0003DMG400038703, PGSC0003DMG400038764, PGSC0003DMG400038766, PGSC0003DMG400038767, PGSC0003DMG400038806, PGSC0003DMG400038822, PGSC0003DMG400038826, PGSC0003DMG400038854, PGSC0003DMG400038891, PGSC0003DMG400038893, PGSC0003DMG400038898, PGSC0003DMG400038910, PGSC0003DMG400038931, PGSC0003DMG400038935,
PGSC0003DMG400038944, PGSC0003DMG400038957, PGSC0003DMG400038971, PGSC0003DMG400038983, PGSC0003DMG400039022, PGSC0003DMG400039042, PGSC0003DMG400039074, PGSC0003DMG400039097, PGSC0003DMG400039116, PGSC0003DMG400039128, PGSC0003DMG400039180, PGSC0003DMG400039196, PGSC0003DMG400039203, PGSC0003DMG400039215, PGSC0003DMG400039234, PGSC0003DMG400039277, PGSC0003DMG400039297, PGSC0003DMG400039309, PGSC0003DMG400039310, PGSC0003DMG400039345, PGSC0003DMG400039353, PGSC0003DMG400039362, PGSC0003DMG400039379, PGSC0003DMG400039405, PGSC0003DMG400039450,
PGSC0003DMG400039538, PGSC0003DMG400039595, PGSC0003DMG400039615, PGSC0003DMG400039659, PGSC0003DMG400039662, PGSC0003DMG400039669, PGSC0003DMG400039710, PGSC0003DMG400039717, PGSC0003DMG400039746, PGSC0003DMG400039766, PGSC0003DMG400039813, PGSC0003DMG400039820, PGSC0003DMG400039833, PGSC0003DMG400039913, PGSC0003DMG400039918, PGSC0003DMG400039922, PGSC0003DMG400039949, PGSC0003DMG400039952, PGSC0003DMG400039965, PGSC0003DMG400040013, PGSC0003DMG400040032, PGSC0003DMG400040040, PGSC0003DMG400040138, PGSC0003DMG400040193, PGSC0003DMG400040204,
PGSC0003DMG400040233, PGSC0003DMG400040234, PGSC0003DMG400040240, PGSC0003DMG400040251, PGSC0003DMG400040291, PGSC0003DMG400040341, PGSC0003DMG400040345, PGSC0003DMG400040378, PGSC0003DMG400040395, PGSC0003DMG400040405, PGSC0003DMG400040434, PGSC0003DMG400040438, PGSC0003DMG400040468, PGSC0003DMG400040481, PGSC0003DMG400040492, PGSC0003DMG400040503, PGSC0003DMG400040542, PGSC0003DMG400040547, PGSC0003DMG400040584, PGSC0003DMG400040594, PGSC0003DMG400040598, PGSC0003DMG400040650, PGSC0003DMG400040655, PGSC0003DMG400040678, PGSC0003DMG400040691,
PGSC0003DMG400040695, PGSC0003DMG400040707, PGSC0003DMG400040806, PGSC0003DMG400040811, PGSC0003DMG400040823, PGSC0003DMG400040830, PGSC0003DMG400040862, PGSC0003DMG400040897, PGSC0003DMG400040902, PGSC0003DMG400040908, PGSC0003DMG400040917, PGSC0003DMG400040941, PGSC0003DMG400040960, PGSC0003DMG400040995, PGSC0003DMG400041015, PGSC0003DMG400041027, PGSC0003DMG400041127, PGSC0003DMG400041130, PGSC0003DMG400041171, PGSC0003DMG400041190, PGSC0003DMG400041191, PGSC0003DMG400041207, PGSC0003DMG400041213, PGSC0003DMG400041247, PGSC0003DMG400041248,
PGSC0003DMG400041257, PGSC0003DMG400041321, PGSC0003DMG400041423, PGSC0003DMG400041428, PGSC0003DMG400041442, PGSC0003DMG400041469, PGSC0003DMG400041506, PGSC0003DMG400041507, PGSC0003DMG400041521, PGSC0003DMG400041530, PGSC0003DMG400041550, PGSC0003DMG400041558, PGSC0003DMG400041569, PGSC0003DMG400041616, PGSC0003DMG400041701, PGSC0003DMG400041724, PGSC0003DMG400041786, PGSC0003DMG400041796, PGSC0003DMG400041836, PGSC0003DMG400041921, PGSC0003DMG400041938, PGSC0003DMG400042019, PGSC0003DMG400042039, PGSC0003DMG400042055, PGSC0003DMG400042095,
PGSC0003DMG400042129, PGSC0003DMG400042130, PGSC0003DMG400042134, PGSC0003DMG400042177, PGSC0003DMG400042184, PGSC0003DMG400042257, PGSC0003DMG400042290, PGSC0003DMG400042298, PGSC0003DMG400042311, PGSC0003DMG400042338, PGSC0003DMG400042340, PGSC0003DMG400042354, PGSC0003DMG400042464, PGSC0003DMG400042489, PGSC0003DMG400042517, PGSC0003DMG400042533, PGSC0003DMG400042538, PGSC0003DMG400042558, PGSC0003DMG400042563, PGSC0003DMG400042597, PGSC0003DMG400042637, PGSC0003DMG400042654, PGSC0003DMG400042687, PGSC0003DMG400042700, PGSC0003DMG400042716,
PGSC0003DMG400042747, PGSC0003DMG400042761, PGSC0003DMG400042818, PGSC0003DMG400042870, PGSC0003DMG400042914, PGSC0003DMG400042928, PGSC0003DMG400042939, PGSC0003DMG400043067, PGSC0003DMG400043141, PGSC0003DMG400043152, PGSC0003DMG400043191, PGSC0003DMG400043194, PGSC0003DMG400043251, PGSC0003DMG400043279, PGSC0003DMG400043295, PGSC0003DMG400043315, PGSC0003DMG400043337, PGSC0003DMG400043424, PGSC0003DMG400043440, PGSC0003DMG400043448, PGSC0003DMG400043484, PGSC0003DMG400043502, PGSC0003DMG400043536, PGSC0003DMG400043549, PGSC0003DMG400043565,
PGSC0003DMG400043577, PGSC0003DMG400043582, PGSC0003DMG400043608, PGSC0003DMG400043613, PGSC0003DMG400043615, PGSC0003DMG400043617, PGSC0003DMG400043621, PGSC0003DMG400043645, PGSC0003DMG400043696, PGSC0003DMG400043697, PGSC0003DMG400043699, PGSC0003DMG400043705, PGSC0003DMG400043709, PGSC0003DMG400043720, PGSC0003DMG400043787, PGSC0003DMG400043797, PGSC0003DMG400043823, PGSC0003DMG400043837, PGSC0003DMG400043953, PGSC0003DMG400044042, PGSC0003DMG400044058, PGSC0003DMG400044077, PGSC0003DMG400044090, PGSC0003DMG400044115, PGSC0003DMG400044126,
PGSC0003DMG400044155, PGSC0003DMG400044169, PGSC0003DMG400044174, PGSC0003DMG400044177, PGSC0003DMG400044221, PGSC0003DMG400044295, PGSC0003DMG400044316, PGSC0003DMG400044350, PGSC0003DMG400044363, PGSC0003DMG400044388, PGSC0003DMG400044390, PGSC0003DMG400044408, PGSC0003DMG400044434, PGSC0003DMG400044435, PGSC0003DMG400044469, PGSC0003DMG400044485, PGSC0003DMG400044523, PGSC0003DMG400044549, PGSC0003DMG400044567, PGSC0003DMG400044570, PGSC0003DMG400044571, PGSC0003DMG400044577, PGSC0003DMG400044622, PGSC0003DMG400044695, PGSC0003DMG400044724,
PGSC0003DMG400044824, PGSC0003DMG400044835, PGSC0003DMG400044848, PGSC0003DMG400044868, PGSC0003DMG400044873, PGSC0003DMG400044874, PGSC0003DMG400044882, PGSC0003DMG400044886, PGSC0003DMG400044895, PGSC0003DMG400044903, PGSC0003DMG400044917, PGSC0003DMG400044961, PGSC0003DMG400044979, PGSC0003DMG400044985, PGSC0003DMG400045008, PGSC0003DMG400045054, PGSC0003DMG400045055, PGSC0003DMG400045070, PGSC0003DMG400045080, PGSC0003DMG400045084, PGSC0003DMG400045109, PGSC0003DMG400045129, PGSC0003DMG400045203, PGSC0003DMG400045233, PGSC0003DMG400045265,
PGSC0003DMG400045305, PGSC0003DMG400045335, PGSC0003DMG400045354, PGSC0003DMG400045404, PGSC0003DMG400045412, PGSC0003DMG400045450, PGSC0003DMG400045453, PGSC0003DMG400045495, PGSC0003DMG400045512, PGSC0003DMG400045545, PGSC0003DMG400045550, PGSC0003DMG400045555, PGSC0003DMG400045558, PGSC0003DMG400045572, PGSC0003DMG400045587, PGSC0003DMG400045598, PGSC0003DMG400045646, PGSC0003DMG400045647, PGSC0003DMG400045670, PGSC0003DMG400045677, PGSC0003DMG400045691, PGSC0003DMG400045709, PGSC0003DMG400045724, PGSC0003DMG400045740, PGSC0003DMG400045755,
PGSC0003DMG400045782, PGSC0003DMG400045794, PGSC0003DMG400045817, PGSC0003DMG400045867, PGSC0003DMG400045904, PGSC0003DMG400045947, PGSC0003DMG400046001, PGSC0003DMG400046012, PGSC0003DMG400046041, PGSC0003DMG400046064, PGSC0003DMG400046135, PGSC0003DMG400046136, PGSC0003DMG400046149, PGSC0003DMG400046169, PGSC0003DMG400046196, PGSC0003DMG400046215, PGSC0003DMG400046218, PGSC0003DMG400046250, PGSC0003DMG400046297, PGSC0003DMG400046339, PGSC0003DMG400046347, PGSC0003DMG400046372, PGSC0003DMG400046390, PGSC0003DMG400046396, PGSC0003DMG400046417,
PGSC0003DMG400046428, PGSC0003DMG400046441, PGSC0003DMG400046445, PGSC0003DMG400046448, PGSC0003DMG400046455, PGSC0003DMG400046467, PGSC0003DMG400046489, PGSC0003DMG400046534, PGSC0003DMG400046587, PGSC0003DMG400046629, PGSC0003DMG400046773, PGSC0003DMG400046780, PGSC0003DMG400046818, PGSC0003DMG400046824, PGSC0003DMG400046842, PGSC0003DMG400046879, PGSC0003DMG400046885, PGSC0003DMG400046951, PGSC0003DMG400047005, PGSC0003DMG400047013, PGSC0003DMG400047024, PGSC0003DMG400047048, PGSC0003DMG400047056, PGSC0003DMG400047090, PGSC0003DMG400047109,
PGSC0003DMG400047113, PGSC0003DMG400047128, PGSC0003DMG400047176, PGSC0003DMG400047249, PGSC0003DMG400047284, PGSC0003DMG400047287, PGSC0003DMG400047303, PGSC0003DMG400047345, PGSC0003DMG401000083, PGSC0003DMG401000287, PGSC0003DMG401001316, PGSC0003DMG401001724, PGSC0003DMG401002349, PGSC0003DMG401002701, PGSC0003DMG401003815, PGSC0003DMG401004281, PGSC0003DMG401005827, PGSC0003DMG401005859, PGSC0003DMG401005999, PGSC0003DMG401006052, PGSC0003DMG401006284, PGSC0003DMG401011162, PGSC0003DMG401011204, PGSC0003DMG401011239, PGSC0003DMG401012419,
PGSC0003DMG401012710, PGSC0003DMG401013065, PGSC0003DMG401013075, PGSC0003DMG401013254, PGSC0003DMG401013923, PGSC0003DMG401014139, PGSC0003DMG401014514, PGSC0003DMG401014601, PGSC0003DMG401014790, PGSC0003DMG401017193, PGSC0003DMG401017555, PGSC0003DMG401017754, PGSC0003DMG401018005, PGSC0003DMG401018896, PGSC0003DMG401019086, PGSC0003DMG401019261, PGSC0003DMG401021193, PGSC0003DMG401022175, PGSC0003DMG401023336, PGSC0003DMG401024806, PGSC0003DMG401025057, PGSC0003DMG401025788, PGSC0003DMG401025892, PGSC0003DMG401025960, PGSC0003DMG401026432,
PGSC0003DMG401026992, PGSC0003DMG401027015, PGSC0003DMG401027256, PGSC0003DMG401027258, PGSC0003DMG401027350, PGSC0003DMG401028313, PGSC0003DMG401028319, PGSC0003DMG401028588, PGSC0003DMG401028785, PGSC0003DMG401029222, PGSC0003DMG401030920, PGSC0003DMG402000528, PGSC0003DMG402000790, PGSC0003DMG402007138, PGSC0003DMG402007298, PGSC0003DMG402007838, PGSC0003DMG402008350, PGSC0003DMG402009228, PGSC0003DMG402010449, PGSC0003DMG402011202, PGSC0003DMG402011998, PGSC0003DMG402013020, PGSC0003DMG402014514, PGSC0003DMG402015315, PGSC0003DMG402015362,
PGSC0003DMG402016407, PGSC0003DMG402016456, PGSC0003DMG402017754, PGSC0003DMG402017980, PGSC0003DMG402019086, PGSC0003DMG402019252, PGSC0003DMG402019636, PGSC0003DMG402020132, PGSC0003DMG402020263, PGSC0003DMG402022702, PGSC0003DMG402023117, PGSC0003DMG402023336, PGSC0003DMG402023533, PGSC0003DMG402024163, PGSC0003DMG402027166, PGSC0003DMG402027917, PGSC0003DMG402028319, PGSC0003DMG402029312, PGSC0003DMG402030024, PGSC0003DMG402030647, PGSC0003DMG402030729, PGSC0003DMG402032495, PGSC0003DMG403005669, PGSC0003DMG403013914, PGSC0003DMG403015244,
PGSC0003DMG403017205, PGSC0003DMG403027860, SAR2

Regulon: PGSC0003DMG400018352 targets
